L-phenylalanine biosynthesis in Myxococcus llanfairpwllgwyngyllgogerychwyrndrobwllllantysiliogogogochensis

Class: Amino-acid biosynthesis. Proteins placed by automatic annotation (unreviewed entries).

Sub-pathway: phenylpyruvate from prephenate
Step 1 of 1: prephenate dehydratase (EC 4.2.1.51). Genes: pheA (FJV41_26280, A0A540WVJ5)
  prephenate + H(+) = 3-phenylpyruvate + CO2 + H2O [RHEA:21648]
Step 1 of 1: prephenate dehydratase (EC 4.2.1.51); chorismate mutase (EC 5.4.99.5). Genes: FJV41_26285 (A0A540WVD9)
  prephenate + H(+) = 3-phenylpyruvate + CO2 + H2O [RHEA:21648]
  chorismate = prephenate [RHEA:13897]
